MapMan bin: Lipid metabolism > glycerolipid biosynthesis > triacylglycerol > acyl-CoA:diacylglycerol acyltransferase activities > acyl-CoA:diacylglycerol acyltransferase (DGAT2)
Species: Malus domestica
Database: MapMan bin assignment (PLAZA 5.0)
Identifier: 5.2.3.1.2
Parent bin: Lipid metabolism > glycerolipid biosynthesis > triacylglycerol > acyl-CoA:diacylglycerol acyltransferase activities

Genes assigned to this bin (3):
- MD15G1227200
- MD02G1107700
- MD02G1107800
